Organism: Pseudomonas orientalis. Proteins placed by automatic annotation (unreviewed entries).

Sub-pathway: L-alanine and anthranilate from L-kynurenine
Step 1 of 1: kynureninase (EC 3.7.1.3). Genes: kynU (SAMN04490197_2702, A0A1H2FN70)
  3-hydroxy-L-kynurenine + H2O = 3-hydroxyanthranilate + L-alanine + H(+) [RHEA:25143]
  L-kynurenine + H2O = anthranilate + L-alanine + H(+) [RHEA:16813]

Pathway: L-kynurenine degradation (amino-acid degradation) in Pseudomonas orientalis.
